MapMan bin: Cell wall organisation > cutin and suberin > alkyl-hydrocinnamate biosynthesis > feruroyl-coenzyme A transferase
Species: Asparagus officinalis
Database: MapMan bin assignment (PLAZA 5.0)
Identifier: 21.9.2.1
Parent bin: Cell wall organisation > cutin and suberin > alkyl-hydrocinnamate biosynthesis

Genes assigned to this bin (1):
- evm.TU.AsparagusV1_02.1160.V1.1
